EMBL GEMs Desulfonispora thiosulfatigenes DSM 11270: Alanine and Aspartate Metabolism
Organism: Desulfonispora thiosulfatigenes DSM 11270
7 reactions and 8 genes.
The model file names no subsystems; reactions are grouped by the subsystem or pathway that their identifiers have in BiGG, VMH, KEGG or MetaCyc, so a group may be only a fragment of its pathway.

- L-Alanine <-> D-Alanine in the cytosol. Alanine racemase (EC 5.1.1.1), encoded by WP_084053071.1.
- 2-Oxoglutarate + L-Alanine <-> L-Glutamate + Pyruvate in the cytosol. L-alanine transaminase (EC 2.6.1.2), encoded by WP_084052749.1.
- 2-Oxoglutarate + L-Aspartate <-> L-Glutamate + Oxaloacetate in the cytosol. Aspartate transaminase (EC 2.6.1.1), encoded by WP_084052529.1 or WP_084052582.1 or WP_084052749.1.
- L-Alanine + Oxaloacetate <-> L-Aspartate + Pyruvate in the cytosol. E L-alanine-alpha-keto acid aminotransferase (EC 2.6.1.12), encoded by WP_084052685.1.
- L-Aspartate + H2O + O2 -> Hydrogen peroxide + Ammonium + Oxaloacetate in the cytosol. L-aspartate oxidase (EC 1.4.3.2), encoded by WP_084053603.1.
- L-Aspartate -> Fumarate + Ammonium in the cytosol. L-aspartase (EC 4.3.1.1), encoded by WP_084054364.1.
- L-Asparagine + H2O -> L-Aspartate + Ammonium in the cytosol. L-asparaginase (EC 3.5.1.38), encoded by WP_084052952.1.

Genes: WP_084053071.1, WP_084052749.1, WP_084052952.1, WP_084053603.1, WP_084054364.1, WP_084052529.1, WP_084052582.1, WP_084052685.1